Nitrate reduction (assimilation) in Jatrophihabitans endophyticus

Class: Nitrogen metabolism. Proteins placed by automatic annotation (unreviewed entries).

Member: assimilatory sulfite reductase (ferredoxin) (EC 1.8.7.1). Genes: SAMN05443575_3881 (A0A1M5T1H2)
  hydrogen sulfide + 6 oxidized [2Fe-2S]-[ferredoxin] + 3 H2O = sulfite + 6 reduced [2Fe-2S]-[ferredoxin] + 7 H(+) [RHEA:23132]
